Organism: Rhabdornis inornatus. Proteins placed by automatic annotation (unreviewed entries).

Other members. Genes: Cyp17a1 (RHAINO_R00145, A0A7K9L1H0)

Pathway: steroid biosynthesis (lipid metabolism) in Rhabdornis inornatus.
